# Phytohormone action > abscisic acid > perception and signalling > receptor activities > recruitment factor (CAR)

Organism: Cucumis sativus L.
Source: MapMan bin assignment (PLAZA 5.0)

Genes assigned to this bin (5):
- CsaV3_1G007170
- CsaV3_3G021200
- CsaV3_5G028360
- CsaV3_5G014650
- CsaV3_1G004360

Identifier: 11.1.2.1.2
Parent bin: Phytohormone action > abscisic acid > perception and signalling > receptor activities
